# Protein homeostasis > ubiquitin-proteasome system > N-degron pathways > Pro/N-degron pathway

Organism: Secale cereale
Source: MapMan bin assignment (PLAZA 5.0)

Protein homeostasis > ubiquitin-proteasome system > N-degron pathways > Pro/N-degron pathway > GID ubiquitination complex (18):
- GWHGASIY001399
- GWHGASIY001401
- GWHGASIY002016
- GWHGASIY002051
- GWHGASIY008175
- GWHGASIY008177
- GWHGASIY012584
- GWHGASIY013167
- GWHGASIY013985
- GWHGASIY015807
- GWHGASIY019613
- GWHGASIY024755
- GWHGASIY031898
- GWHGASIY032627
- GWHGASIY037415
- GWHGASIY038290
- GWHGASIY039465
- GWHGASIY039995

Identifier: 19.2.1.3
Parent bin: Protein homeostasis > ubiquitin-proteasome system > N-degron pathways
Child terms with annotated genes: Protein homeostasis > ubiquitin-proteasome system > N-degron pathways > Pro/N-degron pathway > GID ubiquitination complex (18)
